Pathway: Nucleotide excision repair - Amygdalobacter nucleatus
KEGG pathway anq03420
Organism: Amygdalobacter nucleatus (Prokaryotes > Bacteria > Clostridia > Amygdalobacter)
The steps and any description are KEGG's general ones. This genome's genes are matched to them by orthology.
Class: Genetic Information Processing > Replication and repair

[Genes]
mfd (PYS63_01780): transcription-repair coupling factor [K03723; EC 5.6.2.4]
uvrA (PYS63_05145): excinuclease ABC subunit UvrA [K03701]
uvrB (PYS63_03585): excinuclease ABC subunit UvrB [K03702]
PYS63_00275: excinuclease ABC subunit UvrC [K03703]
PYS63_03520: AAA family ATPase [K03657; EC 5.6.2.4]
PYS63_05415: UvrD-helicase domain-containing protein [K03657; EC 5.6.2.4]
ligA (PYS63_03660): NAD-dependent DNA ligase LigA [K01972; EC 6.5.1.2]
PYS63_05680: ATP-dependent DNA helicase [K10844; EC 5.6.2.3]
